Galactose metabolism in Porphyridium purpureum

Class: Carbohydrate metabolism. Proteins placed by automatic annotation (unreviewed entries).

Member: UDP-glucose 4-epimerase (EC 5.1.3.2). Genes: FVE85_0366 (A0A5J4Z1T0)
  UDP-alpha-D-glucose = UDP-alpha-D-galactose [RHEA:22168]
